One subsystem of EMBL GEMs Streptomyces fulvoviolaceus NRRL B 2870, a genome-scale metabolic model of Streptomyces fulvoviolaceus NRRL B 2870: 6 reactions and 8 genes.
The model file names no subsystems; reactions are grouped by the subsystem or pathway that their identifiers have in BiGG, VMH, KEGG or MetaCyc, so a group may be only a fragment of its pathway.

1. 4 hydroxyphenylacetate 3 monooxygenase FADH2, EC 1.14.14.9
   FADH2 + O2 + 4-Hydroxyphenylacetate → FAD + H2O + 3-4-Dihydroxyphenylacetate  (cytosol)
   Genes: WP_030598370.1

2. 3 4 dihydroxyphenylacetate 2 3 dioxygenase, EC 1.13.11.15
   O2 + 3-4-Dihydroxyphenylacetate → H+ + 2-Hydroxy-5-carboxymethylmuconate-Semialdehyde  (cytosol)

3. 4 carboxy 2 hydroxymuconate 6 semialdehyde dehydrogenase, EC 1.2.1.60
   H2O + NAD+ + 2-Hydroxy-5-carboxymethylmuconate-Semialdehyde → 2 H+ + NADH + 5-Carboxymethyl-2-hydroxymuconate  (cytosol)
   Genes: WP_030595374.1 or WP_030607569.1 or WP_030609682.1

4. 5 carboxymethyl 2 hydroxymuconate delta isomerase, EC 5.3.3.10
   5-Carboxymethyl-2-hydroxymuconate → 5-Carboxy-2-oxohept-3-enedioate  (cytosol)

5. 5 carboxy 2 oxohept 3 enedioate decarboxylation
   H+ + 5-Carboxy-2-oxohept-3-enedioate → CO2 + 2-Hydroxyhepta-2-4-dienedioate  (cytosol)
   Genes: WP_030614561.1 or WP_078655848.1

6. 4 hydroxyphenylacetate 3 monooxygenase nadh, EC 1.14.14.9
   H+ + NADH + O2 + 4-Hydroxyphenylacetate → H2O + NAD+ + 3-4-Dihydroxyphenylacetate  (cytosol)
   Genes: WP_030598370.1 or WP_030615894.1 or (WP_030598370.1 and WP_052424978.1)

Subsystem: 4 hydroxyphenylacetate catabolism